Peptidoglycan biosynthesis in Neisseria cinerea

Class: Cell wall biogenesis. Proteins placed by automatic annotation (unreviewed entries).

Member: D-alanine--D-alanine ligase (EC 6.3.2.4). Genes: ddl (I6G28_02195, A0A7T3EUT3)
  2 D-alanine + ATP = D-alanyl-D-alanine + ADP + phosphate + H(+) [RHEA:11224]
Member: UDP-N-acetylmuramate dehydrogenase (EC 1.3.1.98). Genes: murB (I6G28_06290, A0A7T3BMD5)
  UDP-N-acetyl-alpha-D-muramate + NADP(+) = UDP-N-acetyl-3-O-(1-carboxyvinyl)-alpha-D-glucosamine + NADPH + H(+) [RHEA:12248]
Member: glutamate racemase (EC 5.1.1.3). Genes: murI (I6G28_02305, A0A7T3EW15)
  L-glutamate = D-glutamate [RHEA:12813]
Member: UDP-N-acetylmuramoyl-L-alanine--D-glutamate ligase (EC 6.3.2.9). Genes: murD (I6G28_02170, A0A7T3BP21)
  UDP-N-acetyl-alpha-D-muramoyl-L-alanine + D-glutamate + ATP = UDP-N-acetyl-alpha-D-muramoyl-L-alanyl-D-glutamate + ADP + phosphate + H(+) [RHEA:16429]
Member: UDP-N-acetylglucosamine 1-carboxyvinyltransferase (EC 2.5.1.7). Genes: murA (I6G28_00625, A0A7T3EVS5)
  phosphoenolpyruvate + UDP-N-acetyl-alpha-D-glucosamine = UDP-N-acetyl-3-O-(1-carboxyvinyl)-alpha-D-glucosamine + phosphate [RHEA:18681]
Member: UDP-N-acetylmuramate--L-alanine ligase (EC 6.3.2.8). Genes: murC (I6G28_02190, A0A7T3ETU9)
  UDP-N-acetyl-alpha-D-muramate + L-alanine + ATP = UDP-N-acetyl-alpha-D-muramoyl-L-alanine + ADP + phosphate + H(+) [RHEA:23372]
Member: UDP-N-acetylmuramoyl-L-alanyl-D-glutamate--2,6-diaminopimelate ligase (EC 6.3.2.13). Genes: murE (I6G28_02145, A0A7T3BMD6)
  UDP-N-acetyl-alpha-D-muramoyl-L-alanyl-D-glutamate + meso-2,6-diaminopimelate + ATP = UDP-N-acetyl-alpha-D-muramoyl-L-alanyl-gamma-D-glutamyl-meso-2,6-diaminopimelate + ADP + phosphate + H(+) [RHEA:23676]
Member: peptidoglycan glycosyltransferase (EC 2.4.99.28). Genes: I6G28_07825 (A0A7T3BL96), mtgA (I6G28_08190, A0A7T3BLD3), ftsW (I6G28_02175, A0A7T3EV02)
  [GlcNAc-(1->4)-Mur2Ac(oyl-L-Ala-gamma-D-Glu-L-Lys-D-Ala-D-Ala)](n)-di-trans,octa-cis-undecaprenyl diphosphate + beta-D-GlcNAc-(1->4)-Mur2Ac(oyl-L-Ala-gamma-D-Glu-L-Lys-D-Ala-D-Ala)-di-trans,octa-cis-undecaprenyl diphosphate = [GlcNAc-(1->4)-Mur2Ac(oyl-L-Ala-gamma-D-Glu-L-Lys-D-Ala-D-Ala)](n+1)-di-trans,octa-cis-undecaprenyl diphosphate + di-trans,octa-cis-undecaprenyl diphosphate + H(+) [RHEA:23708]
Member: UDP-N-acetylmuramoyl-tripeptide--D-alanyl-D-alanine ligase (EC 6.3.2.10). Genes: murF (I6G28_02150, A0A7T3BNU1)
  D-alanyl-D-alanine + UDP-N-acetyl-alpha-D-muramoyl-L-alanyl-gamma-D-glutamyl-meso-2,6-diaminopimelate + ATP = UDP-N-acetyl-alpha-D-muramoyl-L-alanyl-gamma-D-glutamyl-meso-2,6-diaminopimeloyl-D-alanyl-D-alanine + ADP + phosphate + H(+) [RHEA:28374]
Member: phospho-N-acetylmuramoyl-pentapeptide-transferase (EC 2.7.8.13). Genes: mraY (I6G28_02160, A0A7T3BMM4)
  UDP-N-acetyl-alpha-D-muramoyl-L-alanyl-gamma-D-glutamyl-meso-2,6-diaminopimeloyl-D-alanyl-D-alanine + di-trans,octa-cis-undecaprenyl phosphate = di-trans,octa-cis-undecaprenyl diphospho-N-acetyl-alpha-D-muramoyl-L-alanyl-D-glutamyl-meso-2,6-diaminopimeloyl-D-alanyl-D-alanine + UMP [RHEA:28386]
Member: undecaprenyldiphospho-muramoylpentapeptide beta-N-acetylglucosaminyltransferase (EC 2.4.1.227). Genes: murG (I6G28_02180, A0A7T3BMG0)
  di-trans,octa-cis-undecaprenyl diphospho-N-acetyl-alpha-D-muramoyl-L-alanyl-D-glutamyl-meso-2,6-diaminopimeloyl-D-alanyl-D-alanine + UDP-N-acetyl-alpha-D-glucosamine = di-trans,octa-cis-undecaprenyl diphospho-[N-acetyl-alpha-D-glucosaminyl-(1->4)]-N-acetyl-alpha-D-muramoyl-L-alanyl-D-glutamyl-meso-2,6-diaminopimeloyl-D-alanyl-D-alanine + UDP + H(+) [RHEA:31227]
Other members. Genes: I6G28_02350 (A0A7T3BMG8), penA (I6G28_02140, A0A7T3BPI0), I6G28_03985 (A0A7T3ET76), murJ (I6G28_00990, A0A7T3ETN5)
